Fatty acid biosynthesis in Weissella cibaria

Class: Lipid metabolism. Proteins placed by automatic annotation (unreviewed entries).

Member: beta-ketoacyl-[acyl-carrier-protein] synthase III (EC 2.3.1.180). Genes: fabH_1 (QX99_01193, A0A0D1K6V6), fabH_2 (QX99_02075, A0A0D1LT07)
  malonyl-[ACP] + acetyl-CoA + H(+) = 3-oxobutanoyl-[ACP] + CO2 + CoA [RHEA:12080]
Member: beta-ketoacyl-[acyl-carrier-protein] synthase I (EC 2.3.1.41); beta-ketoacyl-[acyl-carrier-protein] synthase II (EC 2.3.1.179). Genes: fabF (QX99_02080, A0A0D1LT13)
  a fatty acyl-[ACP] + malonyl-[ACP] + H(+) = a 3-oxoacyl-[ACP] + holo-[ACP] + CO2 [RHEA:22836]
  (9Z)-hexadecenoyl-[ACP] + malonyl-[ACP] + H(+) = 3-oxo-(11Z)-octadecenoyl-[ACP] + holo-[ACP] + CO2 [RHEA:55040]
Other members. Genes: acpA (QX99_02076, A0A0D1KB52), accB_2 (QX99_02081, A0A0D1LKU8), accB_1 (QX99_01723, A0A0D1M530), acpP (QX99_01313, A0A0D1M687)
